L-lysine biosynthesis via DAP pathway in Variimorphobacter saccharofermentans

Class: Amino-acid biosynthesis. Proteins placed by automatic annotation (unreviewed entries).

Sub-pathway: (S)-tetrahydrodipicolinate from L-aspartate
Step 1 of 4: aspartate kinase (EC 2.7.2.4). Genes: H0486_01535 (A0A839JWE3)
  L-aspartate + ATP = 4-phospho-L-aspartate + ADP [RHEA:23776]
Step 3 of 4: 4-hydroxy-tetrahydrodipicolinate synthase (EC 4.3.3.7). Genes: dapA (H0486_03665, A0A839JZR3), dapA (H0486_13645, A0A839K3G4)
  L-aspartate 4-semialdehyde + pyruvate = (2S,4S)-4-hydroxy-2,3,4,5-tetrahydrodipicolinate + H2O + H(+) [RHEA:34171]
Step 4 of 4: 4-hydroxy-tetrahydrodipicolinate reductase (EC 1.17.1.8). Genes: dapB (H0486_03670, A0A839JYA5)
  (S)-2,3,4,5-tetrahydrodipicolinate + NADP(+) + H2O = (2S,4S)-4-hydroxy-2,3,4,5-tetrahydrodipicolinate + NADPH + H(+) [RHEA:35331]
  (S)-2,3,4,5-tetrahydrodipicolinate + NAD(+) + H2O = (2S,4S)-4-hydroxy-2,3,4,5-tetrahydrodipicolinate + NADH + H(+) [RHEA:35323]

Sub-pathway: DL-2,6-diaminopimelate from (S)-tetrahydrodipicolinate
Step 1 of 1: diaminopimelate dehydrogenase (EC 1.4.1.16). Genes: H0486_12765 (A0A839K1W6)
  meso-2,6-diaminopimelate + NADP(+) + H2O = (S)-2-amino-6-oxoheptanedioate + NH4(+) + NADPH + H(+) [RHEA:13561]

Sub-pathway: LL-2,6-diaminopimelate from (S)-tetrahydrodipicolinate (aminotransferase route)
Step 1 of 1: LL-diaminopimelate aminotransferase (EC 2.6.1.83). Genes: dapL (H0486_13145, A0A839K362)
  (2S,6S)-2,6-diaminopimelate + 2-oxoglutarate = (S)-2,3,4,5-tetrahydrodipicolinate + L-glutamate + H2O + H(+) [RHEA:23988]

Sub-pathway: DL-2,6-diaminopimelate from LL-2,6-diaminopimelate
Step 1 of 1: diaminopimelate epimerase (EC 5.1.1.7). Genes: dapF (H0486_13150, A0A839K460)
  (2S,6S)-2,6-diaminopimelate = meso-2,6-diaminopimelate [RHEA:15393]

Sub-pathway: L-lysine from DL-2,6-diaminopimelate
Step 1 of 1: diaminopimelate decarboxylase (EC 4.1.1.20). Genes: lysA (H0486_12870, A0A839K1I9)
  meso-2,6-diaminopimelate + H(+) = L-lysine + CO2 [RHEA:15101]
